Pyridoxal 5'-phosphate biosynthesis in Polyporus arcularius HHB13444

Class: Cofactor biosynthesis. Proteins placed by automatic annotation (unreviewed entries).

Member: pyridoxal 5'-phosphate synthase (glutamine hydrolyzing) (EC 4.3.3.6). Genes: K466DRAFT_652517 (A0A5C3PHX6)
  aldehydo-D-ribose 5-phosphate + D-glyceraldehyde 3-phosphate + L-glutamine = pyridoxal 5'-phosphate + L-glutamate + phosphate + 3 H2O + H(+) [RHEA:31507]
